One subsystem of 2016507.3 (emmamglass/ProbioticsAndWomensHealth), a genome-scale metabolic model of Enemella dayhoffiae: 18 reactions and 27 genes.
The model file names no subsystems; reactions are grouped by the subsystem or pathway that their identifiers have in BiGG, VMH, KEGG or MetaCyc, so a group may be only a fragment of its pathway.
The model names genes by KEGG entries, such as pak:HMPREF0675_3795. These are probably homologs, not this organism's own genes.

reaction | equation | compartment | EC | gene rule | PMID
Dahpsyn-Rxn.N | H2O + Phosphoenolpyruvate + D-Erythrose4-phosphate -> DAHP + Phosphate | cytosol | 2.5.1.54, 4.1.2.15 | pak:HMPREF0675_3795 or sacg:FDZ84_20980 | -
3-Dehydroquinate-Synthase-Rxn.D | DAHP -> 5-Dehydroquinate + Phosphate | cytosol | 4.2.3.4 | prv:G7070_16420 | -
3-DEHYDROQUINATE-DEHYDRATASE-RXN | 5-Dehydroquinate <-> H2O + 3-Dehydroshikimate | cytosol | 4.2.1.10 | rain:Rai3103_03920 | -
Shikimate 5-Dehydrogenase | Shikimate + NADP <-> 3-Dehydroshikimate + NADPH + H+ | cytosol | 1.1.1.25, 1.1.1.282 | rain:Rai3103_03905 or aaci:ASQ49_12675 | -
L-Arogenate hydro-lyase (decarboxylating) | Pretyrosine + H+ -> H2O + CO2 + L-Phenylalanine | cytosol | 4.2.1.51, 4.2.1.91 | apc:HIMB59_00000920 or ali:AZOLI_p10086 or ipo:Ilyop_1568 or lne:FZC33_18180 or micg:GJV80_16340 or ddn:DND132_2219 | -
1-(2-Carboxyphenylamino)-1-deoxy-D-ribulose-5-phosphate | 1-(2-carboxyphenylamino)-1-deoxyribulose 5-phosphate + H+ -> Indoleglycerol phosphate + H2O + CO2 | cytosol | 4.1.1.48 | mik:FOE78_14530 | -
(1S,2R)-1-C-(Indol-3-Yl)Glycerol 3-Phosphate D-Glyceraldehyde-3-Phosphate-Lyase | Indoleglycerol phosphate <-> indol + Glyceraldehyde3-phosphate | cytosol | 4.1.2.8, 4.2.1.20 | mgg:MPLG2_1078 or tfl:RPIT_13295 or prv:G7070_16740 | -
L-Serine hydro-lyase (adding indoleglycerol-phosphate) | L-Serine + indol -> H2O + L-Tryptophan | cytosol | 4.2.1.122, 4.2.1.20 | mgg:MPLG2_1078 or tfl:RPIT_13295 or prv:G7070_16740 | -
L-arogenate:2-oxoglutarate aminotransferase | Oxaloacetate + Pretyrosine <-> L-Aspartate + Prephenate | cytosol | 2.6.1.57, 2.6.1.78 | eke:EK0264_07325 | -
Prephenate Dehydratase | H+ + Prephenate -> H2O + CO2 + Phenylpyruvate | cytosol | 4.2.1.51, 4.2.1.91 | apc:HIMB59_00000920 or ali:AZOLI_p10086 or ipo:Ilyop_1568 or lne:FZC33_18180 or micg:GJV80_16340 or ddn:DND132_2219 | -
Prephenate Dehydrogenase | NAD + Prephenate -> NADH + CO2 + p-hydroxyphenylpyruvate | cytosol | 1.3.1.12 | mgg:MPLG2_1398 | -
ATP:shikimate 3-phosphotransferase | ATP + Shikimate <-> ADP + H+ + 3-phosphoshikimate | cytosol | 2.7.1.71 | mgg:MPLG2_1452 | -
3-Phosphoshikimate 1-Carboxyvinyltransferase | 3-phosphoshikimate + Phosphoenolpyruvate -> 5-O--1-Carboxyvinyl-3-phosphoshikimate + Phosphate | cytosol | 2.5.1.19 | mph:MLP_30980 | -
Chorismate Synthase | 5-O--1-Carboxyvinyl-3-phosphoshikimate -> Phosphate + Chorismate | cytosol | 4.2.3.5 | brv:CFK39_00005 or mph:MLP_26460 | -
Chorismate Mutase | Chorismate -> Prephenate | cytosol | 5.4.99.5 | micg:GJV80_22525 | -
ANS | L-Glutamine + Chorismate -> Pyruvate + L-Glutamate + H+ + Anthranilate | cytosol | 4.1.3.27 | rain:Rai3103_13430 | -
ANPRT | Anthranilate + PRPP -> N-5-phosphoribosyl-anthranilate + PPi + H+ | cytosol | 2.4.2.18 | daa:AKL17_1428 or mgg:MPLG2_2439 or sat:SYN_02590 | -
Chorismate Pyruvate-Lyase (Amino-Accepting; Anthranilate-Forming) | NH3 + Chorismate -> H2O + Pyruvate + H+ + Anthranilate | cytosol | 4.1.3.27 | rain:Rai3103_13430 | -

Subsystem: Phenylalanine, tyrosine and tryptophan biosynthesis